Organism: Eragrostis curvula
Source: MapMan bin assignment (PLAZA 5.0)

Genes assigned to this bin (2):
- EJB05_03631
- EJB05_46502

MapMan bin: RNA biosynthesis > transcriptional regulation > transcription factor (DPB3)
Identifier: 15.5.48
Parent bin: RNA biosynthesis > transcriptional regulation
